EMBL GEMs Deinococcus pimensis DSM 21231: Lipids
Organism: Deinococcus pimensis DSM 21231
6 reactions and 6 genes.
The model file names no subsystems; reactions are grouped by the subsystem or pathway that their identifiers have in BiGG, VMH, KEGG or MetaCyc, so a group may be only a fragment of its pathway.

1. Acetyl CoA C acyltransferase  decanoyl CoA, EC 2.3.1.16
   Acetyl-CoA + Decanoyl CoA ⇌ 3-Oxododecanoyl-CoA + CoA  (cytosol)
   Genes: WP_045234074.1

2. Acetyl CoA C acyltransferase  dodecanoyl CoA
   Acetyl-CoA + Dodecanoyl CoA n C120CoA ⇌ 3-Oxotetradecanoyl-CoA + CoA  (cytosol)
   Genes: WP_045234074.1

3. Acyl CoA dehydrogenase  2 methylbutnoyl CoA, EC 1.3.99.2
   O2 + 2 2-Methylbutanoyl-CoA → 2 H2O + 2 Trans-2-Methylbut-2-enoyl-CoA  (cytosol)
   Genes: WP_027480458.1 or WP_045234081.1 or WP_045234115.1

4. Acyl CoA dehydrogenase  decanoyl CoA, EC 1.1.1, 1.3.99.3
   NAD+ + Decanoyl CoA ⇌ Trans-Dec-2-enoyl-CoA + H+ + NADH  (cytosol)
   Genes: WP_027480488.1

5. Acyl CoA dehydrogenase  dodecanoyl CoA
   NAD+ + Dodecanoyl CoA n C120CoA ⇌ H+ + NADH + Trans Dodec 2 enoyl CoA  (cytosol)
   Genes: WP_027480488.1

6. 3 hydroxyacyl CoA dehydrogenase
   NAD+ + 3-Hydroxy-2-methylpropanoate → H+ + NADH + S Methylmalonate semialdehyde  (cytosol)
   Genes: WP_027481752.1

Genes: WP_045234074.1, WP_027480458.1, WP_045234081.1, WP_045234115.1, WP_027480488.1, WP_027481752.1